Organism: Subdoligranulum variabile DSM 15176, genome GCF_025152575.1 (Clostridia); 5 of 10 orthologous groups of one pathway present.

- PorA, Pyruvate:ferredoxin oxidoreductase or related 2-oxoacid:ferredoxin oxidoreductase, alpha subunit (COG0674; EC 1.2.7.1): NQ490_RS07405 (WP_259951729.1, 1179 aa)
  2 oxidized [2Fe-2S]-[ferredoxin] + pyruvate + CoA = 2 reduced [2Fe-2S]-[ferredoxin] + acetyl-CoA + CO2 + H(+)
- PorB, Pyruvate:ferredoxin oxidoreductase or related 2-oxoacid:ferredoxin oxidoreductase, beta subunit (COG1013; EC 1.2.7.1): NQ490_RS07405 (WP_259951729.1, 1179 aa)
  2 oxidized [2Fe-2S]-[ferredoxin] + pyruvate + CoA = 2 reduced [2Fe-2S]-[ferredoxin] + acetyl-CoA + CO2 + H(+)
- PorG, Pyruvate:ferredoxin oxidoreductase or related 2-oxoacid:ferredoxin oxidoreductase, gamma subunit (COG1014; EC 1.2.7.1): NQ490_RS07405 (WP_259951729.1, 1179 aa)
  2 oxidized [2Fe-2S]-[ferredoxin] + pyruvate + CoA = 2 reduced [2Fe-2S]-[ferredoxin] + acetyl-CoA + CO2 + H(+)
- PorD, Pyruvate:ferredoxin oxidoreductase or related 2-oxoacid:ferredoxin oxidoreductase, delta subunit (COG1144; EC 1.2.7.1): NQ490_RS07405 (WP_259951729.1, 1179 aa)
  2 oxidized [2Fe-2S]-[ferredoxin] + pyruvate + CoA = 2 reduced [2Fe-2S]-[ferredoxin] + acetyl-CoA + CO2 + H(+)
- PflD, Pyruvate-formate lyase (COG1882; EC 2.3.1.54): NQ490_RS03065 (WP_007047374.1, 750 aa)
  formate + acetyl-CoA = pyruvate + CoA
Not found in this genome: AcoB (COG0022), AceF (COG0508), AcoA (COG1071), AceE (COG2609), PDC1 (COG3961)

Pathway or system: Pyruvate oxidation.
